MapMan bin: Multi-process regulation > phosphatidylinositol and inositol phosphate system > phosphatidylinositol 3,5-bisphosphate signalling > phosphoinositide signalling effector (PCaP)
Species: Chenopodium quinoa
Database: MapMan bin assignment (MapMan store resource 546)
Identifier: 27.6.3.4
Parent bin: Multi-process regulation > phosphatidylinositol and inositol phosphate system > phosphatidylinositol 3,5-bisphosphate signalling

Genes assigned to this bin (2):
- aur62040985-ra
- aur62042105-ra
